4-aminobutanoate degradation in Moschus moschiferus

Class: Amino-acid degradation. Proteins placed by automatic annotation (unreviewed entries).

Member: succinate-semialdehyde dehydrogenase (NAD(+)) (EC 1.2.1.24); succinate-semialdehyde dehydrogenase [NAD(P)(+)] (EC 1.2.1.16). Genes: ALDH5A1 (A0A8C6DLC3)
  succinate semialdehyde + NAD(+) + H2O = succinate + NADH + 2 H(+) [RHEA:13217]
